# DNA replication - Corynebacterium rouxii
KEGG pathway crf03030
Organism: Corynebacterium rouxii (Prokaryotes > Bacteria > Actinomycetota > Corynebacterium)
Derived from the reference map by orthology, which does not show that the pathway is active here.
Only part of this genome's gene assignments is listed here.
Class: Genetic Information Processing > Replication and repair

A complex network of interacting proteins and enzymes is required for DNA replication. Generally, DNA replication follows a multistep enzymatic pathway. At the DNA replication fork, a DNA helicase (DnaB or MCM complex) precedes the DNA synthetic machinery and unwinds the duplex parental DNA in cooperation with the SSB or RPA. On the leading strand, replication occurs continuously in a 5 to 3 direction, whereas on the lagging strand, DNA replication occurs discontinuously by synthesis and joining of short Okazaki fragments. In prokaryotes, the leading strand replication apparatus consists of a DNA polymerase (pol III core), a sliding clamp (beta), and a clamp loader (gamma delta complex). The DNA primase (DnaG) is needed to form RNA primers. Normally, during replication of the lagging-strand DNA template, an RNA primer is removed either by an RNase H or by the 5 to 3 exonuclease activity of DNA pol I, and the DNA ligase joins the Okazaki fragments. In eukaryotes, three DNA polymerases (alpha, delta, and epsilon) have been identified. DNA primase forms a permanent complex with DNA polymerase alpha. PCNA and RFC function as a clamp and a clamp loader. FEN 1 and RNase H1 remove the RNA from the Okazaki fragments and DNA ligase I joins the DNA.

## Genes
* FRC0190_01039: DNA ligase (NAD(+)) LigA [K01972; EC 6.5.1.2]
* FRC0190_02316: replicative DNA helicase [K02314; EC 5.6.2.3]
* FRC0190_01724: DNA primase [K02316; EC 2.7.7.101]
* FRC0190_01116: DNA polymerase I [K02335; EC 2.7.7.7]
* FRC0190_01604: DNA polymerase III subunit alpha [K02337; EC 2.7.7.7]
* FRC0190_00002: DNA polymerase III subunit beta [K02338; EC 2.7.7.7]
* FRC0190_01793: DNA polymerase III subunit delta [K02340; EC 2.7.7.7]
* FRC0190_00337: DNA polymerase III subunit delta' [K02341; EC 2.7.7.7]
* FRC0190_00264: DNA polymerase III subunit epsilon [K02342; EC 2.7.7.7]
* FRC0190_01038: 3'-5' exonuclease [K02342; EC 2.7.7.7]
* FRC0190_01069: DNA polymerase III subunit epsilon [K02342; EC 2.7.7.7]
* FRC0190_01596: DNA polymerase III subunit epsilon [K02342; EC 2.7.7.7]
* FRC0190_00259: DNA polymerase III subunit gamma and tau [K02343; EC 2.7.7.7]
* FRC0190_01832: single-stranded DNA-binding protein [K03111]
* FRC0190_02318: single-stranded DNA-binding protein [K03111]
* FRC0190_01551: ribonuclease HII [K03470; EC 3.1.26.4]
* FRC0190_01699: bifunctional RNase H/acid phosphatase [K22316; EC 3.1.26.4, 3.1.3.73]
